Aminobenzoate degradation - Pseudoalteromonas arctica
KEGG pathway part00627
Organism: Pseudoalteromonas arctica (Prokaryotes > Bacteria > other Gammaproteobacteria > Pseudoalteromonas)
Projected from a reference pathway through KEGG orthologs, so not all of it need apply to this organism.
Class: Metabolism > Xenobiotics biodegradation and metabolism

[Reactions]
- Phenol => 4-Hydroxybenzoate. 4-Hydroxybenzoate <=> Phenol + CO2 (R01238, EC 4.1.1.61). Catalysed by flavin prenyltransferase: ubiX (PARC_a3091).
- Benzamide => Benzoate. Benzamide + H2O <=> Benzoate + Ammonia (R05590, EC 3.5.1.4). Catalysed by amidase: PARC_b0286, gatA (PARC_b0642).
